RNA biosynthesis > RNA polymerase II-dependent transcription > transcription co-activation > MEDIATOR complex > head module > component MED18
Lolium perenne, MapMan bin assignment (PLAZA 5.0)

Identifier: 15.3.4.4.1.5
Parent bin: RNA biosynthesis > RNA polymerase II-dependent transcription > transcription co-activation > MEDIATOR complex > head module

Genes assigned to this bin (1):
- V3.Lp_chr4_0G14396
